A KEGG organism pathway
Organism: Cynoglossus semilaevis (tongue sole) (Eukaryotes > Animals > Fishes > other Teleostei)
The steps and any description are KEGG's general ones. This genome's genes are matched to them by orthology.

Interactions and regulation (reference wiring, genes placed by orthology)
- Key: -> activation, -| inhibition, => induced expression, =| repressed expression, --- binding, -+- dissociation, ..> indirect effect, -/- lost interaction, ... state change.
- fjx1 -| dchs2
- dchs2 --- fat4/103390856 [FAT4]
- csnk1e -> fat4/103390856 [FAT4] (phosphorylation)
- lix1l -> fat4/103390856 [FAT4]
- llgl2/llgl1 -| prkci
- prkci -> rassf4a/rassf2a (indirect effect)
- rassf4a/rassf2a -| stk3
- stk3 -> lats1/lats2; 103389989 [MOB1] (phosphorylation)
- lats1/lats2 -| yap1/103395116 [YAP1] (phosphorylation)
- actb1/actb2 -| lats1/lats2 (indirect effect)
- rerea/rereb --- fat4/103390856 [FAT4]
- fjx1 -> fat4/103390856 [FAT4]
- tp63 -> stk3
- mapk8b group (mapk8b, mapk8a, mapk10, mapk9) -| lats1/lats2 (indirect effect)
- nf2b/nf2a --- wwc1
- nf2b/nf2a -> sav1
- wwc1 -> sav1
- the complex of yap1/103395116 [YAP1] + tead4 group (tead4, tead3b, tead1b, 103379680 [TEAD], 103384553 [TEAD]) => ccne1/ccne2; mych/103377415 [MYC]; wwc1; fjx1; crb1; wnt1
- crb1 --- crb1
- wtip/ajuba/limd1a -| sav1; lats1/lats2
- llgl2/llgl1 -| yap1/103395116 [YAP1] (indirect effect)
- the complex of tshz3b group (tshz3b, tshz3a, tshz2, tshz1, 103394152 [TSHZ]) + yap1/103395116 [YAP1] => mych/103377415 [MYC]

Genes
- wnt1 (103385099): proto-oncogene Wnt-1 [K03209]
- 103378498: serine/threonine-protein phosphatase 2A 65 kDa regulatory subunit A beta isoform [K03456]
- pard3 (103377042): partitioning defective protein 3 [K04237]
- pard3ab (103396769): partitioning defective protein 3 [K04237]
- ppp2r2ca (103383728): serine/threonine-protein phosphatase 2A 55 kDa regulatory subunit B gamma isoform-like [K04354]
- ppp2r2d (103387646): serine/threonine-protein phosphatase 2A 55 kDa regulatory subunit B delta isoform [K04354]
- 103390926: serine/threonine-protein phosphatase 2A 55 kDa regulatory subunit B beta isoform isoform X1 [K04354]
- ppp2r2ba (103391406): serine/threonine-protein phosphatase 2A 55 kDa regulatory subunit B beta isoform isoform X1 [K04354]
- 103397702: serine/threonine-protein phosphatase 2A 55 kDa regulatory subunit B alpha isoform-like [K04354]
- 103377415: LOW QUALITY PROTEIN: transcriptional regulator Myc [K04377]
- mych (103386756): transcriptional regulator Myc-A-like [K04377]
- 103391208: serine/threonine-protein phosphatase 2A catalytic subunit alpha isoform-like [K04382; EC 3.1.3.16]
- ppp2cab (103394862): serine/threonine-protein phosphatase 2A catalytic subunit alpha isoform [K04382; EC 3.1.3.16]
- ppp2cb (103398006): serine/threonine-protein phosphatase 2A catalytic subunit beta isoform [K04382; EC 3.1.3.16]
- stk3 (103394381): serine/threonine-protein kinase 3 [K04412]
- mapk8b (103382123): mitogen-activated protein kinase 8 isoform X1 [K04440; EC 2.7.11.24]
- mapk8a (103387363): mitogen-activated protein kinase 8-like isoform X1 [K04440; EC 2.7.11.24]
- mapk10 (103390257): mitogen-activated protein kinase 10 isoform X1 [K04440; EC 2.7.11.24]
- mapk9 (103391026): mitogen-activated protein kinase 9 [K04440; EC 2.7.11.24]
- smad1 (103383345): mothers against decapentaplegic homolog 1 [K04676]
- rerea (103385051): arginine-glutamic acid dipeptide repeats protein isoform X4 [K05628]
- rereb (103385756): arginine-glutamic acid dipeptide repeats protein-like [K05628]
- actb1 (103383494): actin, cytoplasmic 2 [K05692]
- actb2 (103393304): actin, beta [K05692]
- prkci (103396455): protein kinase C iota type [K06069; EC 2.7.11.13]
- mpp5 (103381167): MAGUK p55 subfamily member 5 [K06091]
- pals1a (103383499): MAGUK p55 subfamily member 5-A-like [K06091]
- pard6a (103379842): partitioning defective 6 homolog alpha-like [K06093]
- pard6b (103384685): partitioning defective 6 homolog beta [K06093]
- pard6gb (103394408): partitioning defective 6 homolog gamma [K06093]
- llgl2 (103381830): lethal(2) giant larvae protein homolog 2 [K06094]
- llgl1 (103393255): lethal(2) giant larvae protein homolog 1 [K06094]
- 103383743: multiple PDZ domain protein [K06095]
- mpdz (103390700): multiple PDZ domain protein [K06095]
- ccne1 (103378619): G1/S-specific cyclin-E1 [K06626]
- ccne2 (103388039): G1/S-specific cyclin-E2 [K06626]
- ywhae1 (103377805): 14-3-3 protein epsilon isoform X1 [K06630]
- 103389989: MOB kinase activator 1B isoform X1 [K06685]
- lats1 (103381111): serine/threonine-protein kinase LATS1 [K08791; EC 2.7.11.1]
- lats2 (103391987): serine/threonine-protein kinase LATS2 [K08791; EC 2.7.11.1]
- csnk1e (103382085): casein kinase I-like [K08960; EC 2.7.11.1]
- csnk1e (103393353): casein kinase I [K08960; EC 2.7.11.1]
- tshz3b (103378623): teashirt homolog 3 [K09236]
- tshz3a (103380411): teashirt homolog 3-like [K09236]
- tshz2 (103385234): teashirt homolog 2 [K09236]
- tshz1 (103388791): teashirt homolog 1 [K09236]
- 103394152: teashirt homolog 1-like [K09236]
- 103379680: transcriptional enhancer factor TEF-1-like isoform X1 [K09448]
- tead4 (103380343): transcriptional enhancer factor TEF-3-like isoform X1 [K09448]
- 103384553: transcriptional enhancer factor TEF-5-like [K09448]
- tead3b (103386544): transcriptional enhancer factor TEF-5 isoform X1 [K09448]
- tead1b (103398408): transcriptional enhancer factor TEF-1 isoform X1 [K09448]
- rassf4a (103387350): Ras association domain-containing protein 2/4 [K09851]
- rassf2a (103397786): Ras association domain-containing protein 2/4 [K09851]
- tp63 (103399938): tumor protein 63 isoform X3 [K10149]
- dlg1 (103396276): disks large homolog 1 isoform X1 [K12076]
- 103396862: disks large homolog 1-like [K12076]
- scrib (103377396): protein scribble [K16175]
- ywhaq (103377546): 14-3-3 protein theta [K16197]
- 103385487: 14-3-3 protein beta/alpha-1 [K16197]
- ywhaba (103386524): 14-3-3 protein beta/alpha-1-like [K16197]
- ywhaz (103388903): 14-3-3 protein zeta/delta [K16197]
- 103394270: 14-3-3 protein beta/alpha-like [K16197]
- 103395370: 14-3-3-like protein 2 isoform X1 [K16197]
- dchs2 (103383608): protocadherin-23 [K16507]
- fat4 (103390662): protocadherin Fat 4 [K16669]
- 103390856: protocadherin Fat 4 [K16669]
- lix1l (103394267): LIX1-like protein [K16673]
- fjx1 (103380503): four-jointed box protein 1 [K16674]
- zdhhc14 (103385232): palmitoyltransferase ZDHHC14/18 [K16675; EC 2.3.1.225]
- zdhhc18a (103388458): palmitoyltransferase ZDHHC14/18 [K16675; EC 2.3.1.225]
- lpp (103399942): lipoma-prefererred partner [K16676]
- crb1 (103394527): protein crumbs homolog 1 [K16681]
- wtip (103379342): Wilms tumor protein 1-interacting protein [K16682]
- ajuba (103388257): LIM domain-containing protein ajuba [K16682]
- limd1a (103388477): LIM domain-containing protein 1 [K16682]
- nf2b (103395004): merlin [K16684]
- nf2a (103397842): merlin [K16684]
- wwc1 (103395740): protein KIBRA [K16685]
- sav1 (103380859): scaffold protein salvador [K16686]
- yap1 (103377837): transcriptional coactivator YAP1 [K16687]
- 103395116: transcriptional coactivator YAP1 [K16687]
- dlg5 (103381913): discs large protein 5 [K24050]
- dlg5a (103386991): discs large protein 5 [K24050]

Name of this pathway: Hippo signaling pathway - fly - Cynoglossus semilaevis (tongue sole)
KEGG pathway csem04391
Class: Environmental Information Processing > Signal transduction
